A KEGG organism pathway
Organism: Melioribacter roseus (Prokaryotes > Bacteria > Ignavibacteriota > Melioribacter)
The steps and any description are KEGG's general ones. This genome's genes are matched to them by orthology.

[Reaction sequence 1]
Step 1: Propanoyl-CoA => (S)-Methylmalonyl-CoA. ATP + Propanoyl-CoA + HCO3- <=> ADP + Orthophosphate + (S)-Methylmalonyl-CoA (R01859, EC 6.4.1.3). Catalysed by propionyl-CoA carboxylase beta subunit: MROS_2594.
Step 2: (S)-Methylmalonyl-CoA <=> (R)-Methylmalonyl-CoA. (R)-Methylmalonyl-CoA <=> (S)-Methylmalonyl-CoA (R02765, EC 5.1.99.1). Catalysed by methylmalonyl-CoA/ethylmalonyl-CoA epimerase: MROS_0643.
Step 3: (R)-Methylmalonyl-CoA <=> Succinyl-CoA (R00833, EC 5.4.99.2). Catalysed by methylmalonyl-CoA mutase, N-terminal domain: MROS_0642, MROS_2723; methylmalonyl-CoA mutase, C-terminal domain: MROS_0387.

[Further reactions]
- L-Leucine <=> 4-Methyl-2-oxopentanoate. L-Leucine + 2-Oxoglutarate <=> 4-Methyl-2-oxopentanoate + L-Glutamate (R01090, EC 2.6.1.42). Catalysed by branched-chain amino acid aminotransferase: MROS_2020.
- 4-Methyl-2-oxopentanoate + Thiamin diphosphate => 3-Methyl-1-hydroxybutyl-ThPP. 4-Methyl-2-oxopentanoate + Thiamin diphosphate <=> 3-Methyl-1-hydroxybutyl-ThPP + CO2 (R07601, EC 1.2.4.4). Catalysed by 2-oxoisovalerate dehydrogenase E1 component: MROS_2258.
- 3-Methyl-1-hydroxybutyl-ThPP + Enzyme N6-(lipoyl)lysine <=> [Dihydrolipoyllysine-residue (2-methylpropanoyl)transferase] S-(3-methylbutanoyl)dihydrolipoyllysine + Thiamin diphosphate (R07602, EC 1.2.4.4). Catalysed by 2-oxoisovalerate dehydrogenase E1 component: MROS_2258.
- Enzyme N6-(dihydrolipoyl)lysine => Enzyme N6-(lipoyl)lysine. Enzyme N6-(dihydrolipoyl)lysine + NAD+ <=> Enzyme N6-(lipoyl)lysine + NADH + H+ (R07618, EC 1.8.1.4). Catalysed by dihydrolipoyl dehydrogenase: MROS_0857.
- 3-Methylcrotonyl-CoA => 3-Methylglutaconyl-CoA. ATP + 3-Methylcrotonyl-CoA + HCO3- <=> ADP + Orthophosphate + 3-Methylglutaconyl-CoA (R04138, EC 6.4.1.4). Catalysed by 3-methylcrotonyl-CoA carboxylase beta subunit: MROS_2744.
- 3-Methylglutaconyl-CoA <=> (S)-3-Hydroxy-3-methylglutaryl-CoA. (S)-3-Hydroxy-3-methylglutaryl-CoA <=> 3-Methylglutaconyl-CoA + H2O (R02085, EC 4.2.1.18). Catalysed by methylglutaconyl-CoA hydratase: MROS_2743.
- 3-Methyl-2-oxobutanoic acid + Thiamin diphosphate => 2-Methyl-1-hydroxypropyl-ThPP. 3-Methyl-2-oxobutanoic acid + Thiamin diphosphate <=> 2-Methyl-1-hydroxypropyl-ThPP + CO2 (R07599, EC 1.2.4.4). Catalysed by 2-oxoisovalerate dehydrogenase E1 component: MROS_2258.
- 2-Methyl-1-hydroxypropyl-ThPP + Enzyme N6-(lipoyl)lysine <=> [Dihydrolipoyllysine-residue (2-methylpropanoyl)transferase] S-(2-methylpropanoyl)dihydrolipoyllysine + Thiamin diphosphate (R07600, EC 1.2.4.4). Catalysed by 2-oxoisovalerate dehydrogenase E1 component: MROS_2258.
- (S)-3-Methyl-2-oxopentanoic acid + Thiamin diphosphate => 2-Methyl-1-hydroxybutyl-ThPP. (S)-3-Methyl-2-oxopentanoic acid + Thiamin diphosphate <=> 2-Methyl-1-hydroxybutyl-ThPP + CO2 (R07603, EC 1.2.4.4). Catalysed by 2-oxoisovalerate dehydrogenase E1 component: MROS_2258.
- Enzyme N6-(lipoyl)lysine + 2-Methyl-1-hydroxybutyl-ThPP => [Dihydrolipoyllysine-residue (2-methylpropanoyl)transferase] S-(2-methylbutanoyl)dihydrolipoyllysine + Thiamin diphosphate. 2-Methyl-1-hydroxybutyl-ThPP + Enzyme N6-(lipoyl)lysine <=> [Dihydrolipoyllysine-residue (2-methylpropanoyl)transferase] S-(2-methylbutanoyl)dihydrolipoyllysine + Thiamin diphosphate (R07604, EC 1.2.4.4). Catalysed by 2-oxoisovalerate dehydrogenase E1 component: MROS_2258.
- Acetyl-CoA <=> Acetoacetyl-CoA. 2 Acetyl-CoA <=> CoA + Acetoacetyl-CoA (R00238, EC 2.3.1.9). Catalysed by acetyl-CoA C-acetyltransferase: MROS_2203.
- (S)-3-Hydroxyisobutyrate <=> (S)-Methylmalonate semialdehyde. (S)-3-Hydroxyisobutyrate + NAD+ <=> (S)-Methylmalonate semialdehyde + NADH + H+ (R05066, EC 1.1.1.31). Catalysed by 3-hydroxyisobutyrate dehydrogenase: MROS_1704.
- L-Valine <=> 3-Methyl-2-oxobutanoic acid. L-Valine + 2-Oxoglutarate <=> 3-Methyl-2-oxobutanoic acid + L-Glutamate (R01214, EC 2.6.1.42). Catalysed by branched-chain amino acid aminotransferase: MROS_2020.
- L-Isoleucine <=> (S)-3-Methyl-2-oxopentanoic acid. L-Isoleucine + 2-Oxoglutarate <=> (S)-3-Methyl-2-oxopentanoic acid + L-Glutamate (R02199, EC 2.6.1.42). Catalysed by branched-chain amino acid aminotransferase: MROS_2020.
- L-3-Aminoisobutanoate <=> (S)-Methylmalonate semialdehyde. L-3-Aminoisobutanoate + 2-Oxoglutarate <=> (S)-Methylmalonate semialdehyde + L-Glutamate (R04188, EC 2.6.1.22). Catalysed by 4-aminobutyrate aminotransferase / (S)-3-amino-2-methylpropionate transaminase / 5-aminovalerate transaminase: MROS_1264.

Name of this pathway: Valine, leucine and isoleucine degradation - Melioribacter roseus
KEGG pathway mro00280
Class: Metabolism > Amino acid metabolism
